FAD biosynthesis in Methylocystis bryophila

Class: Cofactor biosynthesis. Proteins placed by automatic annotation (unreviewed entries).

Sub-pathway: FAD from FMN
Step 1 of 1: FAD synthase (EC 2.7.7.2); riboflavin kinase (EC 2.7.1.26). Genes: B1812_16280 (A0A1W6MXU7)
  FMN + ATP + H(+) = FAD + diphosphate [RHEA:17237]
  riboflavin + ATP = FMN + ADP + H(+) [RHEA:14357]
